Protein translocation > chloroplast > inner envelope TIC translocation system > AAA-ATPase motor complex > FtsH12-FtsHi subcomplex > component FtsHi
Citrus clementina, MapMan bin assignment (PLAZA 5.0)

Identifier: 23.1.3.4.1.2
Parent bin: Protein translocation > chloroplast > inner envelope TIC translocation system > AAA-ATPase motor complex > FtsH12-FtsHi subcomplex

Genes assigned to this bin (3):
- LOC18039478 (probable inactive ATP-dependent zinc metalloprotease FTSHI 3, chloroplastic)
- LOC18036077 (probable inactive ATP-dependent zinc metalloprotease FTSHI 2, chloroplastic)
- LOC18042400 (probable inactive ATP-dependent zinc metalloprotease FTSHI 4, chloroplastic)
